1-deoxy-D-xylulose 5-phosphate biosynthesis in Bifidobacterium catulorum

Class: Metabolic intermediate biosynthesis. Proteins placed by automatic annotation (unreviewed entries).

Other members. Genes: DF200_06285 (A0A2U2MS09)
